Organism: Galdieria sulphuraria
Source: MapMan bin assignment (Mercator4 X4, Ensembl Plants 39)

Genes assigned to this bin (1):
- Gasu_10810 (uncharacterized protein)

MapMan bin: Phytohormones > abscisic acid > perception and signalling > membrane-localized receptors > GTG plasma membrane-localized receptor
Identifier: 11.1.2.2.2
Parent bin: Phytohormones > abscisic acid > perception and signalling > membrane-localized receptors
